Organism: Candidatus Nucleicultrix amoebiphila FS5. Proteins placed by automatic annotation (unreviewed entries).

Member: tRNA (guanine(46)-N(7))-methyltransferase (EC 2.1.1.33). Genes: trmB (GQ61_03250, A0A1W6N402)
  guanosine(46) in tRNA + S-adenosyl-L-methionine = N(7)-methylguanosine(46) in tRNA + S-adenosyl-L-homocysteine [RHEA:42708]

Pathway: N(7)-methylguanine-tRNA biosynthesis (trna modification) in Candidatus Nucleicultrix amoebiphila FS5.
